Nitrate reduction (assimilation) in Alkalicoccobacillus porphyridii

Class: Nitrogen metabolism. Proteins placed by automatic annotation (unreviewed entries).

Other members. Genes: FN960_05755 (A0A554A0L8)
